Organism: Cucumis sativus
Source: MapMan bin assignment (MapMan store resource 536)

Genes assigned to this bin (2):
- csav3_6g039570
- csav3_3g035780

MapMan bin: Protein biosynthesis > ribosome biogenesis > large ribosomal subunit (LSU) > LSU proteome > component uL11
Identifier: 17.1.2.1.10
Parent bin: Protein biosynthesis > ribosome biogenesis > large ribosomal subunit (LSU) > LSU proteome
